Organism: Daucus carota
Source: MapMan bin assignment (PLAZA 5.0)

Subgroup 1 (5):
DCAR_012839, DCAR_004482, DCAR_014967, DCAR_004483, DCAR_009285

Subgroup 2 (2):
DCAR_021394, DCAR_016337

Subgroup 3 (2):
DCAR_025752, DCAR_021478

MapMan bin: Cell wall organisation > hemicellulose > xylan > biosynthesis > xylosyltransferase activities
Identifier: 21.2.2.1.3
Parent bin: Cell wall organisation > hemicellulose > xylan > biosynthesis
Child terms with annotated genes: Cell wall organisation > hemicellulose > xylan > biosynthesis > xylosyltransferase activities > xylosyltransferase (IRX9) (5); Cell wall organisation > hemicellulose > xylan > biosynthesis > xylosyltransferase activities > xylosyltransferase (IRX10) (2); Cell wall organisation > hemicellulose > xylan > biosynthesis > xylosyltransferase activities > xylosyltransferase (IRX14) (2)
